Serotonin biosynthesis in Pavo cristatus

Class: Aromatic compound metabolism. Proteins placed by automatic annotation (unreviewed entries).

Sub-pathway: serotonin from L-tryptophan
Step 1 of 2: tryptophan 5-monooxygenase (EC 1.14.16.4). Genes: ENSPSTG00000001227.1 (A0A8C9EJH8)
  (6R)-L-erythro-5,6,7,8-tetrahydrobiopterin + L-tryptophan + O2 = 5-hydroxy-L-tryptophan + (4aS,6R)-4a-hydroxy-L-erythro-5,6,7,8-tetrahydrobiopterin [RHEA:16709]
